# Pyrimidine metabolism - Candidatus Riesia pediculicola
KEGG pathway rip00240
Organism: Candidatus Riesia pediculicola (Prokaryotes > Bacteria > Enterobacteria > Riesia)
Derived from the reference map by orthology, which does not show that the pathway is active here.
Only part of this genome's gene assignments is listed here.
Class: Metabolism > Nucleotide metabolism

[Pyrimidine deoxyribonucleotide biosynthesis, UDP => dTTP (module M00938, partly present)]
(1) UDP => dUDP. dUDP + Thioredoxin disulfide + H2O <=> Thioredoxin + UDP (R02018, EC 1.17.4.1). Catalysed by ribonucleoside-diphosphate reductase alpha chain: RIEPE_0072; ribonucleoside-diphosphate reductase beta chain: RIEPE_0071.
(2) dUDP <=> dUTP. Reaction R02331.
(3) dUTP => dUMP. dUTP + H2O <=> dUMP + Diphosphate (R02100, EC 3.6.1.23). Catalysed by dUTP diphosphatase: RIEPE_0032.
(4) dUMP => dTMP. dUMP + 5,10-Methylenetetrahydrofolate <=> Dihydrofolate + dTMP (R02101, EC 2.1.1.45). Catalysed by thymidylate synthase: thyA (RIEPE_0366).
(5) dTMP => dTDP. ATP + dTMP <=> ADP + dTDP (R02094, EC 2.7.4.9). Catalysed by dTMP kinase: tmk (RIEPE_0399).
(6) dTDP <=> dTTP. Reaction R02093.

[Pyrimidine ribonucleotide biosynthesis, UMP => UDP/UTP,CDP/CTP (module M00052, partly present)]
(1) UMP <=> UDP. ATP + UMP <=> ADP + UDP (R00158, EC 2.7.4.22). Catalysed by uridylate kinase: pyrH (RIEPE_0359).
(2) UDP <=> UTP. Reaction R00156.
(3) UTP => CTP. ATP + UTP + Ammonia <=> ADP + Orthophosphate + CTP (R00571, EC 6.3.4.2). Catalysed by CTP synthase: pyrG (RIEPE_0212). Alternatively: ATP + UTP + L-Glutamine + H2O <=> ADP + Orthophosphate + CTP + L-Glutamate (R00573, EC 6.3.4.2). Catalysed by CTP synthase: pyrG.
(4) CTP <=> CDP. Reaction R00570.

[Further reactions]
  Uracil => UMP. UMP + Diphosphate <=> Uracil + 5-Phospho-alpha-D-ribose 1-diphosphate (R00966, EC 2.4.2.9). Catalysed by uracil phosphoribosyltransferase: upp (RIEPE_0145).
  dUMP => dUDP. ATP + dUMP <=> ADP + dUDP (R02098, EC 2.7.4.9). Catalysed by dTMP kinase: tmk.
  CDP => dCDP. dCDP + Thioredoxin disulfide + H2O <=> Thioredoxin + CDP (R02024, EC 1.17.4.1). Catalysed by ribonucleoside-diphosphate reductase alpha chain: RIEPE_0072; ribonucleoside-diphosphate reductase beta chain: RIEPE_0071.
  dCTP => dUTP. dCTP + H2O <=> dUTP + Ammonia (R02325, EC 3.5.4.13). Catalysed by dCTP deaminase: dcd (RIEPE_0572).
